Non-homologous end-joining - Mycobacterium cookii
KEGG pathway mcoo03450
Organism: Mycobacterium cookii (Prokaryotes > Bacteria > Actinomycetota > Mycobacterium)
Genes are placed on KEGG's reference pathway by orthology. The organism may not use every step.
Class: Genetic Information Processing > Replication and repair

[Genes]
* ku (MCOO_22910): non-homologous end joining protein Ku [K10979]
* MCOO_22930: hypothetical protein [K10979]
* ligD (MCOO_22860): multifunctional non-homologous end joining protein LigD [K01971; EC 6.5.1.1]
